FMN biosynthesis in Halalkalibacterium halodurans C-125

Class: Cofactor biosynthesis. Proteins placed by automatic annotation (unreviewed entries).

Sub-pathway: FMN from riboflavin (ATP route)
Step 1 of 1: riboflavin kinase (EC 2.7.1.26); FAD synthase (EC 2.7.7.2). Genes: ribC (Q9KA81)
  riboflavin + ATP = FMN + ADP + H(+) [RHEA:14357]
  FMN + ATP + H(+) = FAD + diphosphate [RHEA:17237]
